Organism: Homo sapiens
Modification: phosphorylation
Evidence: text mining, prediction, high-throughput screens or automatic expansion of pathway diagrams; not curated as such by hand; the effect may be indirect

Proteins and sites reported downstream:
- CTNNB1: Ser675 [REACH, Sparser; PMID 27226410]

Upstream protein: SLC25A22
Protein name: Mitochondrial glutamate carrier 1